Organism: Planifilum fimeticola. Proteins placed by automatic annotation (unreviewed entries).

Member: tRNA (guanine(46)-N(7))-methyltransferase (EC 2.1.1.33). Genes: trmB (CLV97_101169, A0A2T0LJT8)
  guanosine(46) in tRNA + S-adenosyl-L-methionine = N(7)-methylguanosine(46) in tRNA + S-adenosyl-L-homocysteine [RHEA:42708]

Pathway: N(7)-methylguanine-tRNA biosynthesis (trna modification) in Planifilum fimeticola.
